Organism: Cardamine hirsuta
Source: MapMan bin assignment (PLAZA 5.0)

Genes assigned to this bin (6):
CARHR022010, CARHR029670, CARHR068420, CARHR068660, CARHR218090, CARHR244830

MapMan bin: Vesicle trafficking > post-Golgi trafficking > clathrin coated vesicle (CCV) machinery > CCV accessory factor activities > clathrin uncoating protein (AUL)
Identifier: 22.3.1.8.4
Parent bin: Vesicle trafficking > post-Golgi trafficking > clathrin coated vesicle (CCV) machinery > CCV accessory factor activities
